# RNA processing > organelle machinery > pre-RNA splicing > plastidial RNA splicing > maturase (MatK)

Organism: Zea mays
Source: MapMan bin assignment (MapMan store resource 537)

Genes assigned to this bin (2):
- matK (maturase K)
- grmzm5g836994

Identifier: 16.6.1.1.7
Parent bin: RNA processing > organelle machinery > pre-RNA splicing > plastidial RNA splicing
